Monobactam biosynthesis - Aureliella helgolandensis
KEGG pathway ahel00261
Organism: Aureliella helgolandensis (Prokaryotes > Bacteria > Planctomycetota > Aureliella)
Derived from the reference map by orthology, which does not show that the pathway is active here.
Class: Metabolism > Biosynthesis of other secondary metabolites

Reactions
* L-Aspartate => 4-Phospho-L-aspartate. ATP + L-Aspartate <=> ADP + 4-Phospho-L-aspartate (R00480, EC 2.7.2.4). Catalysed by aspartate kinase: lysC (Q31a_26560).
* Sulfate => Adenylyl sulfate. ATP + Sulfate <=> Diphosphate + Adenylyl sulfate (R00529, EC 2.7.7.4). Catalysed by bifunctional enzyme CysN/CysC: cysNC (Q31a_05550); sulfate adenylyltransferase subunit 2: cysD (Q31a_05560).
* Pyruvate + L-Aspartate 4-semialdehyde => (2S,4S)-4-Hydroxy-2,3,4,5-tetrahydrodipicolinate. L-Aspartate 4-semialdehyde + Pyruvate <=> (2S,4S)-4-Hydroxy-2,3,4,5-tetrahydrodipicolinate + H2O (R10147, EC 4.3.3.7). Catalysed by 4-hydroxy-tetrahydrodipicolinate synthase: dapA_3 (Q31a_54020).
* (2S,4S)-4-Hydroxy-2,3,4,5-tetrahydrodipicolinate => 2,3,4,5-Tetrahydrodipicolinate. 2,3,4,5-Tetrahydrodipicolinate + NAD+ + H2O <=> (2S,4S)-4-Hydroxy-2,3,4,5-tetrahydrodipicolinate + NADH + H+ (R04198, EC 1.17.1.8). Catalysed by 4-hydroxy-tetrahydrodipicolinate reductase: dapB (Q31a_61150).
* (2S,4S)-4-Hydroxy-2,3,4,5-tetrahydrodipicolinate => 2,3,4,5-Tetrahydrodipicolinate. 2,3,4,5-Tetrahydrodipicolinate + NADP+ + H2O <=> (2S,4S)-4-Hydroxy-2,3,4,5-tetrahydrodipicolinate + NADPH + H+ (R04199, EC 1.17.1.8). Catalysed by 4-hydroxy-tetrahydrodipicolinate reductase: dapB.

Other genes on the map
* asd (Q31a_56810): Aspartate-semialdehyde dehydrogenase [K00133; EC 1.2.1.11]
